2763644.3 (emmamglass/ProbioticsAndWomensHealth): Pentose phosphate pathway
Organism: Zhenpiania hominis
13 reactions and 21 genes.
The model file names no subsystems; reactions are grouped by the subsystem or pathway that their identifiers have in BiGG, VMH, KEGG or MetaCyc, so a group may be only a fragment of its pathway.
The model names genes by KEGG entries, such as cac:CA_C2018. These are probably homologs, not this organism's own genes.

reaction | equation | compartment | EC | gene rule | PMID
rxn14108_c: glyceraldehyde ferredoxin oxidoreductase | D-Glyceraldehyde + Oxidizedferredoxin + H2O <=> Reducedferredoxin + 3 H+ + Glycerate | cytosol | 1.2.7.5 | cac:CA_C2018 or dba:Dbac_2007 or cale:FDN13_10445 or cfm:BJL90_04740 | -
rxn27876_c: ATP:(R)-glycerate 2-phosphotransferase | ATP + Glycerate <=> ADP + H+ + 2-Phospho-D-glycerate | cytosol | 2.7.1.-, 2.7.1.165, 2.7.1.31 | ccel:CCDG5_1938 | -
rxn34262_c: Phosphoglucomutase | Ribose 1-phosphate <=> alpha-D-Ribose 5-phosphate | cytosol | 5.4.2.2, 5.4.2.7 | salx:SALLE_v1c03860 or sgy:Sgly_2218 or amij:EQM06_07105 | -
rxn34273_c: Transketolase | D-Xylulose5-phosphate + alpha-D-Ribose 5-phosphate <=> Sedoheptulose7-phosphate + Glyceraldehyde3-phosphate | cytosol | 2.2.1.1 | apv:Apar_0129 or abut:Ami103574_07310 or abut:Ami103574_07305 | -
rxn27536_c: D-Fructose 6-phosphate:D-glyceraldehyde-3-phosphate glycolaldehyde transferase | D-Xylulose5-phosphate + D-Erythrose4-phosphate <=> 6-O-phosphonato-beta-D-fructofuranose + Glyceraldehyde3-phosphate | cytosol | 2.2.1.1 | apv:Apar_0129 or abut:Ami103574_07310 or abut:Ami103574_07305 | -
rxn00784_c: 2-Deoxy-D-Ribose-5-Phosphate Acetaldehyde-Lyase (D-Glyceraldehyde-3-Phosphate-Forming) | deoxyribose-5-phosphate <=> Acetaldehyde + Glyceraldehyde3-phosphate | cytosol | 4.1.2.4 | amij:EQM06_08865 or tid:Thein_0176 | -
rxn01986_c: 2-Deoxy-D-ribose 1-phosphate 1,5-phosphomutase | deoxyribose-1-phosphate <=> deoxyribose-5-phosphate | cytosol | 5.4.2.7 | amij:EQM06_07105 | -
rxn01987_c: Deoxyribokinase | ADP + H+ + deoxyribose-5-phosphate <=> Thyminose + ATP | cytosol | 2.7.1.15 | tci:A7K98_02285 or mbj:KQ51_01759 or pvl:AOB99_08105 | -
rxn38009_c: Phosphogluconate Dehydrogenase (Decarboxylating) | 6-Phospho-D-gluconate + NADP <=> NADPH + CO2 + D-Ribulose5-phosphate | cytosol | 1.1.1.351, 1.1.1.44 | mkr:MKOR_00050 or snu:SPNA45_01674 | -
rxn38284_c: 5-phosphoribose isomerase | ribose-5-phosphate <=> D-Ribulose5-phosphate | cytosol | 5.3.1.6 | amic:Ami3637_06135 | -
rxn28146_c: Erythrose-4-Phosphate Epimerase | D-Ribulose5-phosphate <=> D-Xylulose5-phosphate | cytosol | 5.1.3.1 | abut:Ami103574_11740 | -
rxn33469_c: Ribokinase | D-Ribose + ATP <=> ADP + H+ + ribose-5-phosphate | cytosol | 2.7.1.15 | tci:A7K98_02285 or mbj:KQ51_01759 or pvl:AOB99_08105 | -
rxn38273_c: 5-phosphoribose pyrophosphorylase | ATP + ribose-5-phosphate <=> AMP + H+ + PRPP | cytosol | 2.7.6.1 | amij:EQM06_04320 | -

Genes: amic:Ami3637_06135, cac:CA_C2018, dba:Dbac_2007, cale:FDN13_10445, cfm:BJL90_04740, apv:Apar_0129, abut:Ami103574_07310, abut:Ami103574_07305, salx:SALLE_v1c03860, sgy:Sgly_2218, amij:EQM06_07105, abut:Ami103574_11740, amij:EQM06_04320, mkr:MKOR_00050, snu:SPNA45_01674, tci:A7K98_02285, mbj:KQ51_01759, pvl:AOB99_08105, amij:EQM06_08865, tid:Thein_0176, ccel:CCDG5_1938